MapMan bin: Chromatin organisation > DNA methylation > RNA-directed DNA methylation (RdDM) pathway > ribonuclease (RTL2)
Species: Secale cereale
Database: MapMan bin assignment (PLAZA 5.0)
Identifier: 12.5.1.12
Parent bin: Chromatin organisation > DNA methylation > RNA-directed DNA methylation (RdDM) pathway

Genes assigned to this bin (1):
- GWHGASIY035879
